Phenylalanine metabolism - Leptotrichia wadei
KEGG pathway lwd00360
Organism: Leptotrichia wadei (Prokaryotes > Bacteria > Fusobacteriota > Leptotrichia)
Projected from a reference pathway through KEGG orthologs, so not all of it need apply to this organism.
Only part of this genome's gene assignments is listed here.
Class: Metabolism > Amino acid metabolism

## Reactions
- Phenylpyruvate <=> L-Phenylalanine. L-Phenylalanine + 2-Oxoglutarate <=> Phenylpyruvate + L-Glutamate (R00694, EC 2.6.1.1, 2.6.1.9). Catalysed by aspartate aminotransferase: aspC (JCM16777_1036); histidinol-phosphate aminotransferase: JCM16777_1078.
